Organism: Selaginella moellendorffii
Source: MapMan bin assignment (PLAZA 5.0)

Genes assigned to this bin (2):
- SMO141G0147
- SMO304G0144

MapMan bin: Solute transport > carrier-mediated transport > APC superfamily > cation:chloride co-transporter (CCC)
Identifier: 24.2.3.9
Parent bin: Solute transport > carrier-mediated transport > APC superfamily
